Lactococcus garvieae IBB3403
============================

Carbohydrate-active enzymes of this genome, by CAZy family (locus or protein name [GenBank protein]).
Taxonomy ID: 1363
Lineage: cellular organisms; Bacteria; Bacillati; Bacillota; Bacilli; Lactobacillales; Streptococcaceae; Lactococcus
Glycoside Hydrolases (GH) in 31 proteins; GlycosylTransferases (GT) in 26 proteins; Carbohydrate Esterases (CE) in 2 proteins; Auxiliary Activitys (AA) in 1 proteins; Carbohydrate-Binding Modules (CBM) in 5 proteins

GH1 (8): C9I44_08035 (LacG) [UHU66377.1]; C9I44_09455 [UHU66615.1]; C9I44_09450 [UHU66614.1]; C9I44_05350 [UHU65890.1]; C9I44_04495 [UHU65738.1]; C9I44_02910 (AscB) [UHU65437.1]; C9I44_01680 [UHU65207.1]; C9I44_01675 [UHU65206.1]
GH13 (5): C9I44_07300 [UHU66250.1]; C9I44_08210 (fragment) [UHU66408.1]; C9I44_06900 (TreC) [UHU66173.1]; C9I44_03045 [UHU65464.1]; C9I44_03405 [UHU65530.1]
GH20 (1): C9I44_08535 (fragment) [UHU66465.1]
GH23 (1): C9I44_08675 [UHU66491.1]
GH25 (2): C9I44_04015 [UHU65645.1]; C9I44_00640 [UHU65013.1]
GH25+CBM50+CBM50 (1): C9I44_02530 [UHU65361.1]
GH38 (3): C9I44_05335 [UHU65888.1]; C9I44_03400 [UHU65529.1]; C9I44_04485 [UHU65736.1]
GH65 (1): C9I44_03050 [UHU65465.1]
GH73 (3): C9I44_09440 [UHU66612.1]; C9I44_06215 [UHU66046.1]; C9I44_04025 [UHU65647.1]
GH73+CBM50+CBM50 (1): C9I44_01890 [UHU65246.1]
GH125 (1): C9I44_05340 [UHU65889.1]
GH170 (2): C9I44_05080 [UHU65841.1]; C9I44_03325 [UHU65514.1]
GT2 (6): C9I44_00585 [UHU66923.1]; C9I44_10870 [UHU66872.1]; C9I44_05155 [UHU65855.1]; C9I44_03150 [UHU65483.1]; C9I44_00620 [UHU65009.1]; C9I44_00545 [UHU64995.1]
GT2+GT4 (1): C9I44_00570 [UHU65000.1]
GT4 (7): C9I44_10575 [UHU66817.1]; C9I44_10570 [UHU66816.1]; C9I44_06375 (GtfA) [UHU66076.1]; C9I44_00540 [UHU64994.1]; C9I44_00605 [UHU65006.1]; C9I44_00615 [UHU65008.1]; C9I44_00575 [UHU65001.1]
GT8 (1): C9I44_06370 (GtfB) [UHU66075.1]
GT28 (1): C9I44_02715 (MurG) [UHU65398.1]
GT51 (4): C9I44_01505 [UHU65172.1]; C9I44_01710 [UHU65212.1]; C9I44_00955 [UHU65068.1]; C9I44_01900 [UHU65248.1]
GT113 (1): C9I44_06380 [UHU66963.1]
GT119 (2): C9I44_02060 [UHU65279.1]; C9I44_03665 [UHU65577.1]
GTnc (2): C9I44_07215 [UHU66234.1]; C9I44_00580 [UHU65002.1]
CE4 (1): C9I44_08555 [UHU66977.1]
CE9 (1): C9I44_03825 (NagA) [UHU65609.1]
AA10 (1): C9I44_05915 [UHU65992.1]
CBM34+GH13 (1): C9I44_03040 [UHU65463.1]
CBM48+GH13 (1): C9I44_10595 [UHU66821.1]
CBM50 (1): C9I44_07225 [UHU66236.1]